Valine, leucine and isoleucine degradation in Desulfitobacterium dehalogenans ATCC 51507
Subsystem of EMBL GEMs Desulfitobacterium dehalogenans ATCC 51507, a genome-scale metabolic model of Desulfitobacterium dehalogenans ATCC 51507. It holds 5 reactions and 4 genes.
The model file names no subsystems; reactions are grouped by the subsystem or pathway that their identifiers have in BiGG, VMH, KEGG or MetaCyc, so a group may be only a fragment of its pathway.

- H2O + 2-Methylprop-2-enoyl-CoA => (S)-3-Hydroxyisobutyryl-CoA in the cytosol. 3-hydroxyacyl-CoA dehydratase (3-hydroxyisobutyryl-CoA) (mitochondria) (EC 4.2.1.17), no gene assigned.
- H2O + Trans-2-Methylbut-2-enoyl-CoA <=> (S)-3-Hydroxy-2-methylbutyryl-CoA in the cytosol. 2 Methylprop 2 enoyl CoA  2 Methylbut 2 enoyl CoA (EC 4.2.1.17), encoded by WP_014795635.1.
- Nicotinamide adenine dinucleotide + (S)-3-Hydroxy-2-methylbutyryl-CoA <=> H+ + Nicotinamide adenine dinucleotide - reduced + 2-Methyl-3-acetoacetyl-CoA in the cytosol. 3 hydroxyacyl CoA dehydrogenase  2 Methylacetoacetyl CoA (EC 1.1.1.35), encoded by WP_014795630.1.
- Coenzyme A + 2-Methyl-3-acetoacetyl-CoA => Acetyl-CoA + Propanoyl-CoA in the cytosol. 2-Methylacetyl-CoA thiolase (EC 2.3.1.9), encoded by WP_014792480.1 or WP_014795629.1.
- (S)-3-Methyl-2-oxopentanoate + Coenzyme A + Nicotinamide adenine dinucleotide => CO2 + Nicotinamide adenine dinucleotide - reduced + 2-Methylbutanoyl-CoA in the cytosol. 2-oxoisovalerate dehydrogenase (acylating; 3-methyl-2-oxopentanoate) (EC 1.2.1.25), no gene assigned.